Organism: Antarctobacter aquimaris. Proteins placed by automatic annotation (unreviewed entries).

Sub-pathway: acetyl-CoA from acetate
Step 1 of 2: acetate kinase (EC 2.7.2.1). Genes: ackA (MAA8898_00007, A0A238JP97)
  acetate + ATP = acetyl phosphate + ADP [RHEA:11352]

Pathway: acetyl-CoA biosynthesis (metabolic intermediate biosynthesis) in Antarctobacter aquimaris.
